Organism: Gallus gallus

Inferred computationally, by protein orthology, from the curated human pathway; names of forms and residue numbers follow that pathway's proteins.

Steps (the source gives no order):

1. FSTL3 binds Activin
Inputs: 2 FSTL3 + Activin A,AB,B
Outputs: Activin A,AB,B:FSTL3
Location: extracellular region
Where:
  Activin A,AB,B = any of INHBA dimer, INHBA:INHBB, INHBB dimer
  INHBA dimer = complex of 2 INHBA
  INHBA:INHBB = complex of INHBB, INHBA
  INHBB dimer = complex of 2 INHBB
  Activin A,AB,B:FSTL3 = complex of 2 FSTL3, Activin A,AB,B
References, PMID: 12697670, 11956142, 18768470, 11459787

2. Follistatin (FST) binds Activin
Inputs: Activin A,AB,B + 2 FST
Outputs: Activin A,AB,B:FST
Location: extracellular region
Where:
  Activin A,AB,B:FST = complex of Activin A,AB,B, 2 FST
References, PMID: 12697670, 7678220, 1592877, 8033815, 16198295

Participating genes (4): FST, FSTL3, INHBA, INHBB

These steps make up the pathway: Antagonism of Activin by Follistatin
Reactome R-GGA-2473224

Part of: Signaling by Activin

References, PMID: 7885475, 19273500, 15451564, 17229845